Coenzyme F0 biosynthesis in Marinobacterium aestuarii

Class: Cofactor biosynthesis. Proteins placed by automatic annotation (unreviewed entries).

Member: 7,8-didemethyl-8-hydroxy-5-deazariboflavin synthase (EC 4.3.1.32). Genes: A8C75_03565 (A0A1A9F4D3)
  5-amino-5-(4-hydroxybenzyl)-6-(D-ribitylimino)-5,6-dihydrouracil + S-adenosyl-L-methionine = 7,8-didemethyl-8-hydroxy-5-deazariboflavin + 5'-deoxyadenosine + L-methionine + NH4(+) + H(+) [RHEA:55204]
